Pathway: C5-Branched dibasic acid metabolism - Dorea longicatena
KEGG pathway dlo00660
Organism: Dorea longicatena (Prokaryotes > Bacteria > Clostridia > Dorea)
Genes are placed on KEGG's reference pathway by orthology. The organism may not use every step.
Class: Metabolism > Carbohydrate metabolism

## Isoleucine biosynthesis, pyruvate => 2-oxobutanoate (module M00535, partly present)
1) Pyruvate => (R)-2-Methylmalate. Reaction R07399. No gene is listed for this step.
2) (R)-2-Methylmalate <=> 2-Methylmaleate. (R)-2-Methylmalate <=> 2-Methylmaleate + H2O (R03896, EC 4.2.1.35). Catalysed by 3-isopropylmalate/(R)-2-methylmalate dehydratase large subunit: leuC (K5I24_04670); 3-isopropylmalate/(R)-2-methylmalate dehydratase small subunit: K5I24_04665.
3) 2-Methylmaleate <=> D-erythro-3-Methylmalate. 2-Methylmaleate + H2O <=> D-erythro-3-Methylmalate (R03898, EC 4.2.1.35). Catalysed by 3-isopropylmalate/(R)-2-methylmalate dehydratase large subunit: leuC; 3-isopropylmalate/(R)-2-methylmalate dehydratase small subunit: K5I24_04665.
4) D-erythro-3-Methylmalate <=> 2-Oxobutanoate. 2-Oxobutanoate + CO2 + NADH + H+ <=> D-erythro-3-Methylmalate + NAD+ (R00994, EC 1.1.1.85). Catalysed by 3-isopropylmalate dehydrogenase: leuB (K5I24_02290).

## Further reactions
* Pyruvate => (S)-2-Acetolactate. (S)-2-Acetolactate + CO2 <=> 2 Pyruvate (R00226, EC 2.2.1.6). Catalysed by acetolactate synthase I/II/III large subunit: ilvB (K5I24_02280), ilvB (K5I24_03275); acetolactate synthase I/III small subunit: ilvN (K5I24_00915), ilvN (K5I24_03270).
